Menaquinone biosynthesis in Brevibacillus centrosporus

Class: Quinol/quinone metabolism. Proteins placed by automatic annotation (unreviewed entries).

Sub-pathway: menaquinol from 1,4-dihydroxy-2-naphthoate
Step 2 of 2: demethylmenaquinone methyltransferase (EC 2.1.1.163). Genes: menG (SAMN05518846_11262, A0A1I3YWM7)
  a 2-demethylmenaquinol + S-adenosyl-L-methionine = a menaquinol + S-adenosyl-L-homocysteine + H(+) [RHEA:42640]

Not placed at a step:
Member: o-succinylbenzoate synthase (EC 4.2.1.113). Genes: menC (SAMN05518846_104157, A0A1I3SFI5), menC (SAMN05518846_107254, A0A1I3W1I0), menC (SAMN05518846_11011, A0A1I3XPI0)
  (1R,6R)-6-hydroxy-2-succinyl-cyclohexa-2,4-diene-1-carboxylate = 2-succinylbenzoate + H2O [RHEA:10196]
Member: futalosine hydrolase (EC 3.2.2.26). Genes: mqnB (SAMN05518846_103115, A0A1I3QRC0)
  futalosine + H2O = dehypoxanthine futalosine + hypoxanthine [RHEA:25904]
Member: aminodeoxyfutalosine synthase (EC 2.5.1.120). Genes: mqnE (SAMN05518846_113160, A0A1I3ZMQ7)
  3-[(1-carboxyvinyl)-oxy]benzoate + S-adenosyl-L-methionine + H2O = 6-amino-6-deoxyfutalosine + hydrogencarbonate + L-methionine + H(+) [RHEA:33075]
Member: cyclic dehypoxanthinyl futalosine synthase (EC 1.21.98.1). Genes: mqnC (SAMN05518846_12249, A0A1I4D4T2)
  dehypoxanthine futalosine + S-adenosyl-L-methionine = cyclic dehypoxanthinylfutalosinate + 5'-deoxyadenosine + L-methionine + H(+) [RHEA:33083]
Member: 5,8-dihydroxy-2-naphthoate synthase (EC 4.1.99.29). Genes: mqnD (SAMN05518846_103114, A0A1I3QQ53)
  cyclic dehypoxanthinylfutalosinate = 1,4-dihydroxy-6-naphthoate + dihydroxyacetone [RHEA:33087]
Member: chorismate dehydratase (EC 4.2.1.151). Genes: mqnA (SAMN05518846_11265, A0A1I3YWW7)
  chorismate = 3-[(1-carboxyvinyl)-oxy]benzoate + H2O [RHEA:40051]
